Organism: Paraglaciecola psychrophila 170. Proteins placed by automatic annotation (unreviewed entries).

Sub-pathway: D-alanine from L-alanine
Step 1 of 1: alanine racemase (EC 5.1.1.1). Genes: C427_2461 (K6YVM2)
  L-alanine = D-alanine [RHEA:20249]

Pathway: D-alanine biosynthesis (amino-acid biosynthesis) in Paraglaciecola psychrophila 170.
